A KEGG organism pathway
Organism: Marinibacterium anthonyi (Prokaryotes > Bacteria > Alphaproteobacteria > Marinibacterium)
The steps and any description are KEGG's general ones. This genome's genes are matched to them by orthology.

## Reaction sequence 1
Step 1: Phosphatidylethanolamine => Phosphatidyl-N-methylethanolamine. S-Adenosyl-L-methionine + Phosphatidylethanolamine <=> S-Adenosyl-L-homocysteine + Phosphatidyl-N-methylethanolamine (R02056, EC 2.1.1.17). Catalysed by phosphatidylethanolamine/phosphatidyl-N-methylethanolamine N-methyltransferase: ycgJ_2 (LA6_005726).
Step 2: Phosphatidyl-N-methylethanolamine => Phosphatidyl-N-dimethylethanolamine. S-Adenosyl-L-methionine + Phosphatidyl-N-methylethanolamine <=> S-Adenosyl-L-homocysteine + Phosphatidyl-N-dimethylethanolamine (R03424, EC 2.1.1.71). Catalysed by phosphatidylethanolamine/phosphatidyl-N-methylethanolamine N-methyltransferase: ycgJ_2.
Step 3: Phosphatidyl-N-dimethylethanolamine => Phosphatidylcholine. S-Adenosyl-L-methionine + Phosphatidyl-N-dimethylethanolamine <=> S-Adenosyl-L-homocysteine + Phosphatidylcholine (R01320, EC 2.1.1.71). Catalysed by phosphatidylethanolamine/phosphatidyl-N-methylethanolamine N-methyltransferase: ycgJ_2.

## Reaction sequence 2
Step 1: Phosphatidate => CDP-diacylglycerol. CTP + Phosphatidate <=> Diphosphate + CDP-diacylglycerol (R01799, EC 2.7.7.41). Catalysed by phosphatidate cytidylyltransferase: cdsA (LA6_002839).
Step 2: CDP-diacylglycerol => Phosphatidylserine. CDP-diacylglycerol + L-Serine <=> CMP + Phosphatidylserine (R01800, EC 2.7.8.8). Catalysed by CDP-diacylglycerol---serine O-phosphatidyltransferase: LA6_005725.
Step 3: Phosphatidylserine => Phosphatidylethanolamine. Phosphatidylserine <=> Phosphatidylethanolamine + CO2 (R02055, EC 4.1.1.65). Catalysed by phosphatidylserine decarboxylase: LA6_005724.

## Further reactions
* 1,2-Diacyl-sn-glycerol => Diacylglycerylhomoserine. 1,2-Diacyl-sn-glycerol + S-Adenosyl-L-methionine <=> Diacylglycerylhomoserine + 5'-Methylthioadenosine (R09072). Catalysed by S-adenosylmethionine-diacylglycerol 3-amino-3-carboxypropyl transferase: LA6_000050.
* Diacylglycerylhomoserine => Diacylglyceryl-N,N,N-trimethylhomoserine. Diacylglycerylhomoserine + 3 S-Adenosyl-L-methionine <=> Diacylglyceryl-N,N,N-trimethylhomoserine + 3 S-Adenosyl-L-homocysteine (R09073). Catalysed by S-adenosylmethionine-diacylgycerolhomoserine-N-methlytransferase: ubiE_1 (LA6_000049).
* sn-Glycero-3-phosphocholine => sn-Glycerol 3-phosphate + Choline. sn-Glycero-3-phosphocholine + H2O <=> Choline + sn-Glycerol 3-phosphate (R01030, EC 3.1.4.46). Catalysed by glycerophosphoryl diester phosphodiesterase: ugpQ_2 (LA6_005611).
* sn-Glycerol 3-phosphate <=> Glycerone phosphate. sn-Glycerol 3-phosphate + NAD+ <=> Glycerone phosphate + NADH + H+ (R00842, EC 1.1.1.94). Catalysed by glycerol-3-phosphate dehydrogenase (NAD(P)+): gpsA_1 (LA6_004155), gpsA_2 (LA6_005142).
* sn-Glycerol 3-phosphate <=> Glycerone phosphate. sn-Glycerol 3-phosphate + NADP+ <=> Glycerone phosphate + NADPH + H+ (R00844, EC 1.1.1.94). Catalysed by glycerol-3-phosphate dehydrogenase (NAD(P)+): gpsA_1, gpsA_2.
* sn-Glycerol 3-phosphate <=> Glycerone phosphate. sn-Glycerol 3-phosphate + FAD <=> Glycerone phosphate + FADH2 (R00848, EC 1.1.5.3). Catalysed by glycerol-3-phosphate dehydrogenase: glpD (LA6_005243).
* sn-Glycerol 3-phosphate => 1-Acyl-sn-glycerol 3-phosphate. Acyl phosphate + sn-Glycerol 3-phosphate <=> 1-Acyl-sn-glycerol 3-phosphate + Orthophosphate (R12241, EC 2.3.1.275). Catalysed by acyl phosphate:glycerol-3-phosphate acyltransferase: plsY (LA6_000917).
* Ethanolamine <=> Acetaldehyde. Ethanolamine <=> Acetaldehyde + Ammonia (R00749, EC 4.3.1.7). Catalysed by ethanolamine ammonia-lyase large subunit: eutB (LA6_005509); ethanolamine ammonia-lyase small subunit: eutC (LA6_005508).
* sn-Glycero-3-phosphoethanolamine => Ethanolamine + sn-Glycerol 3-phosphate. sn-Glycero-3-phosphoethanolamine + H2O <=> Ethanolamine + sn-Glycerol 3-phosphate (R01470, EC 3.1.4.46). Catalysed by glycerophosphoryl diester phosphodiesterase: ugpQ_2.
* CDP-diacylglycerol => Phosphatidylglycerophosphate. CDP-diacylglycerol + sn-Glycerol 3-phosphate <=> CMP + Phosphatidylglycerophosphate (R01801, EC 2.7.8.5). Catalysed by CDP-diacylglycerol---glycerol-3-phosphate 3-phosphatidyltransferase: pgsA (LA6_000905).
* Phosphatidylglycerophosphate => Phosphatidylglycerol. Phosphatidylglycerophosphate + H2O <=> Phosphatidylglycerol + Orthophosphate (R02029, EC 3.1.3.27). Catalysed by phosphatidylglycerophosphatase A: pgpA (LA6_002785).
* Phosphatidylglycerol => Cardiolipin. 2 Phosphatidylglycerol <=> Cardiolipin + Glycerol (R07390, EC 2.7.8.-). Catalysed by cardiolipin synthase A/B: clsA (LA6_000815).
* Phosphatidylglycerol => Cardiolipin. Phosphatidylglycerol + Phosphatidylethanolamine <=> Cardiolipin + Ethanolamine (R11062, EC 2.7.8.-). Catalysed by cardiolipin synthase C: ybhO (LA6_003241).
* CDP-diacylglycerol => Phosphatidylcholine. CDP-diacylglycerol + Choline <=> CMP + Phosphatidylcholine (R05794, EC 2.7.8.24). Catalysed by phosphatidylcholine synthase: pcs (LA6_002801).

## Other genes on the map
* ytpA (LA6_003721): lysophospholipase [K01048; EC 3.1.1.5]

The pathway described above: Glycerophospholipid metabolism - Marinibacterium anthonyi
KEGG pathway manh00564
Class: Metabolism > Lipid metabolism

## Modules complete in this genome
* Phosphatidylcholine (PC) biosynthesis, PE => PC (M00091)
* Phosphatidylethanolamine (PE) biosynthesis, PA => PS => PE (M00093)
